Organism: Brucella anthropi ATCC 49188. Proteins placed by automatic annotation (unreviewed entries).

Sub-pathway: GMP from XMP (L-Gln route)
Step 1 of 1: GMP synthase (glutamine-hydrolyzing) (EC 6.3.5.2). Genes: guaA (Oant_3058, A6X3G2)
  XMP + L-glutamine + ATP + H2O = GMP + L-glutamate + AMP + diphosphate + 2 H(+) [RHEA:11680]

Pathway: GMP biosynthesis (purine metabolism) in Brucella anthropi ATCC 49188.
